Tricarboxylic acid cycle in Papillibacter cinnamivorans DSM 12816

Class: Carbohydrate metabolism. Proteins placed by automatic annotation (unreviewed entries).

Sub-pathway: isocitrate from oxaloacetate
Step 1 of 2: citrate synthase (unknown stereospecificity) (EC 2.3.3.16); citrate (Si)-synthase (EC 2.3.3.1). Genes: SAMN02745168_1065 (A0A1W1ZHH3), SAMN02745168_1538 (A0A1W2A5T8)
  oxaloacetate + acetyl-CoA + H2O = citrate + CoA + H(+) [RHEA:16845]
